# Cysteine and methionine metabolism - Buchananella felis
KEGG pathway bfy00270
Organism: Buchananella felis (Prokaryotes > Bacteria > Actinomycetota > Buchananella)
The steps and any description are KEGG's general ones. This genome's genes are matched to them by orthology.
Only part of this genome's gene assignments is listed here.
Class: Metabolism > Amino acid metabolism

Cysteine and methionine are sulfur-containing amino acids. Cysteine is synthesized from serine through different pathways in different organism groups. In bacteria and plants, cysteine is converted from serine (via acetylserine) by transfer of hydrogen sulfide. In animals, methionine-derived homocysteine is used as sulfur source and its condensation product with serine (cystathionine) is converted to cysteine. Cysteine is metabolized to pyruvate in multiple routes. Methionine is an essential amino acid, which animals cannot synthesize. In bacteria and plants, methionine is synthesized from aspartate. S-Adenosylmethionine (SAM), synthesized from methionine and ATP, is a methyl group donor in many important transfer reactions including DNA methylation for regulation of gene expression. SAM may also be used to regenerate methionine in the methionine salvage pathway.

## Cysteine biosynthesis, serine => cysteine (module M00021, complete in this genome)
(1) L-Serine <=> O-Acetyl-L-serine. L-Serine + Acetyl-CoA <=> O-Acetyl-L-serine + CoA (R00586, EC 2.3.1.30). Catalysed by serine O-acetyltransferase: cysE (ABYF36_07250).
(2) O-Acetyl-L-serine + Hydrogen sulfide => L-Cysteine. O-Acetyl-L-serine + Hydrogen sulfide <=> L-Cysteine + Acetate (R00897, EC 2.5.1.47). Catalysed by cysteine synthase: cysK (ABYF36_07255).

## Further reactions
- L-Methionine => S-Adenosyl-L-methionine. Orthophosphate + Diphosphate + S-Adenosyl-L-methionine <=> ATP + L-Methionine + H2O (R00177, EC 2.5.1.6). Catalysed by S-adenosylmethionine synthetase: metK (ABYF36_08695).
- 5'-Methylthioadenosine => 5-Methylthio-D-ribose. 5'-Methylthioadenosine + H2O <=> Adenine + 5-Methylthio-D-ribose (R01401, EC 3.2.2.9). Catalysed by adenosylhomocysteine nucleosidase: mtnN (ABYF36_04695).
- L-Homoserine <=> O-Succinyl-L-homoserine. Succinyl-CoA + L-Homoserine <=> CoA + O-Succinyl-L-homoserine (R01777, EC 2.3.1.46). Catalysed by homoserine O-acetyltransferase/O-succinyltransferase: ABYF36_05400.
- L-Homoserine => O-Phospho-L-homoserine. ATP + L-Homoserine <=> ADP + O-Phospho-L-homoserine (R01771, EC 2.7.1.39). Catalysed by homoserine kinase: thrB (ABYF36_01705).
- L-Homocysteine => L-Methionine. 5-Methyltetrahydropteroyltri-L-glutamate + L-Homocysteine <=> Tetrahydropteroyltri-L-glutamate + L-Methionine (R04405, EC 2.1.1.14). Catalysed by 5-methyltetrahydropteroyltriglutamate--homocysteine methyltransferase: metE (ABYF36_04805).
- S-Adenosyl-L-homocysteine => S-Ribosyl-L-homocysteine. S-Adenosyl-L-homocysteine + H2O <=> S-Ribosyl-L-homocysteine + Adenine (R00194, EC 3.2.2.9). Catalysed by adenosylhomocysteine nucleosidase: mtnN.
- L-Homoserine => O-Acetyl-L-homoserine. Acetyl-CoA + L-Homoserine <=> CoA + O-Acetyl-L-homoserine (R01776, EC 2.3.1.31). Catalysed by homoserine O-acetyltransferase/O-succinyltransferase: ABYF36_05400.
- O-Phospho-L-serine <=> 3-Phosphonooxypyruvate. O-Phospho-L-serine + 2-Oxoglutarate <=> 3-Phosphonooxypyruvate + L-Glutamate (R04173, EC 2.6.1.52). Catalysed by phosphoserine aminotransferase: serC (ABYF36_03155).
- 3-Phosphonooxypyruvate <=> 3-Phospho-D-glycerate. 3-Phospho-D-glycerate + NAD+ <=> 3-Phosphonooxypyruvate + NADH + H+ (R01513, EC 1.1.1.95). Catalysed by D-3-phosphoglycerate dehydrogenase / 2-oxoglutarate reductase: serA (ABYF36_00875).
- O-Phospho-L-serine => L-Cysteine. O-Phospho-L-serine + Hydrogen sulfide <=> L-Cysteine + Orthophosphate (R07274, EC 2.5.1.47). Catalysed by cysteine synthase: cysK.
- (2R)-3-Sulfolactate <=> 3-Sulfopyruvate. (2R)-3-Sulfolactate + NAD+ <=> 3-Sulfopyruvate + NADH + H+ (R07136, EC 1.1.1.37). Catalysed by malate dehydrogenase: ABYF36_06375.

## Modules complete in this genome
- Cysteine biosynthesis, serine => cysteine (M00021)
